Arginine biosynthesis in Nocardioides JS614

Genome GCF_000015265.1 (Actinomycetota); 12 of 12 orthologous groups present.

- ArgA, N-acetylglutamate synthase (COG1246; EC 2.3.1.1): NOCA_RS17490 (WP_011756596.1, 185 aa)
- ArgJ, Glutamate N-acetyltransferase (ornithine transacetylase) (COG1364; EC 2.3.1.1;EC 2.3.1.35): NOCA_RS13970 (WP_011755914.1, 383 aa)
- ArgB, N-acetylglutamate kinase (COG0548; EC 2.7.2.8): NOCA_RS13975 (WP_011755915.1, 312 aa)
- ArgC, N-acetyl-gamma-glutamylphosphate reductase (COG0002; EC 1.2.1.38): NOCA_RS13965 (WP_011755913.1, 348 aa)
- ArgD, Acetylornithine aminotransferase (COG0160; EC 2.6.1.11): NOCA_RS04665 (WP_011754120.1, 452 aa), NOCA_RS17710 (WP_011756641.1, 450 aa), NOCA_RS24885 (WP_011758050.1, 435 aa)
- ArgD, Acetylornithine aminotransferase (COG4992; EC 2.6.1.11;EC 2.6.1.17): NOCA_RS00800 (WP_011751570.1, 406 aa), NOCA_RS13980 (WP_041546546.1, 392 aa), NOCA_RS24360 (WP_011757949.1, 413 aa)
- ArgE, Acetylornithine deacetylase (COG0624; EC 3.5.1.16): NOCA_RS07485 (WP_011754662.1, 354 aa), NOCA_RS14750 (WP_011756062.1, 444 aa), NOCA_RS23340 (WP_011757745.1, 445 aa), NOCA_RS23680 (WP_011757813.1, 394 aa), NOCA_RS23690 (WP_011757815.1, 440 aa), NOCA_RS24275 (WP_041546927.1, 422 aa), NOCA_RS26005 (WP_011756799.1, 375 aa)
- CarA, Carbamoylphosphate synthase small subunit (COG0505; EC 6.3.5.5): NOCA_RS13780 (WP_011755876.1, 378 aa)
- CarB, Carbamoylphosphate synthase large subunit (COG0458; EC 6.3.5.5): NOCA_RS13785 (WP_011755877.1, 1143 aa)
- ArgF, Ornithine carbamoyltransferase (COG0078; EC 2.1.3.3): NOCA_RS09665 (WP_011755092.1, 327 aa), NOCA_RS13755 (WP_011755871.1, 334 aa), NOCA_RS13985 (WP_011755917.1, 306 aa)
- ArgG, Argininosuccinate synthase (COG0137; EC 6.3.4.5): NOCA_RS13995 (WP_011755919.1, 477 aa)
- ArgH, Argininosuccinate lyase (COG0165; EC 4.3.2.1): NOCA_RS00575 (WP_238383346.1, 441 aa), NOCA_RS00655 (WP_238383326.1, 470 aa), NOCA_RS14000 (WP_011755920.1, 470 aa)
